# Starch and sucrose metabolism - Lactobacillus kullabergensis
KEGG pathway lkl00500
Organism: Lactobacillus kullabergensis (Prokaryotes > Bacteria > Bacilli > Lactobacillus)
The steps and any description are KEGG's general ones. This genome's genes are matched to them by orthology.
Only part of this genome's gene assignments is listed here.
Class: Metabolism > Carbohydrate metabolism

## Reactions
D-Glucose 1-phosphate => UDP-glucose. UTP + D-Glucose 1-phosphate <=> Diphosphate + UDP-glucose (R00289, EC 2.7.7.9). Catalysed by UTP--glucose-1-phosphate uridylyltransferase: galU (DKL58_02975).
D-Glucose 1-phosphate <=> D-Glucose 6-phosphate (R08639, EC 5.4.2.2). Catalysed by phosphoglucomutase: DKL58_03270.
beta-D-Glucose 1-phosphate <=> D-Glucose 6-phosphate (R11310, EC 5.4.2.6). Catalysed by beta-phosphoglucomutase: pgmB (DKL58_08750).
D-Glucose 6-phosphate <=> D-Fructose 6-phosphate (R00771, EC 5.3.1.9). Catalysed by glucose-6-phosphate isomerase: DKL58_03770; glucose-6-phosphate isomerase, archaeal: DKL58_07355.
alpha,alpha'-Trehalose 6-phosphate => D-Glucose + D-Glucose 6-phosphate. H2O + alpha,alpha'-Trehalose 6-phosphate <=> D-Glucose + D-Glucose 6-phosphate (R00837, EC 3.2.1.93). Catalysed by trehalose-6-phosphate hydrolase: treC (DKL58_00265).
alpha,alpha-Trehalose => alpha,alpha'-Trehalose 6-phosphate. alpha,alpha-Trehalose + Protein N(pi)-phospho-L-histidine <=> alpha,alpha'-Trehalose 6-phosphate + Protein histidine (R02780, EC 2.7.1.201). Catalysed by sugar PTS system EIIA component: DKL58_03935.
Cellobiose => 6-Phospho-beta-D-glucosyl-(1,4)-D-glucose. Protein N(pi)-phospho-L-histidine + Cellobiose <=> Protein histidine + 6-Phospho-beta-D-glucosyl-(1,4)-D-glucose (R11172, EC 2.7.1.205). Catalysed by cellobiose PTS system EIIA component: DKL58_02550, DKL58_03790, DKL58_09465; cellobiose PTS system EIIB component: DKL58_02545, DKL58_03780, DKL58_09460; cellobiose PTS system EIIC component: DKL58_02565, DKL58_02925, DKL58_03785, DKL58_09455.
6-Phospho-beta-D-glucosyl-(1,4)-D-glucose => D-Glucose 6-phosphate + D-Glucose. 6-Phospho-beta-D-glucosyl-(1,4)-D-glucose + H2O <=> D-Glucose + D-Glucose 6-phosphate (R00839, EC 3.2.1.86). Catalysed by 6-phospho-beta-glucosidase: DKL58_01875, DKL58_02560, DKL58_03795, DKL58_03865, DKL58_03885, DKL58_07720, DKL58_08635, DKL58_09135.
Starch <=> Dextrin + Maltose (R02112, EC 3.2.1.133). Catalysed by cyclomaltodextrinase / maltogenic alpha-amylase / neopullulanase: DKL58_08760.
Maltose => D-Glucose. Maltose + H2O <=> 2 D-Glucose (R00028, EC 3.2.1.20). Catalysed by alpha-glucosidase: DKL58_08765.
Maltose => D-Glucose + beta-D-Glucose 1-phosphate. Maltose + Orthophosphate <=> D-Glucose + beta-D-Glucose 1-phosphate (R01555, EC 2.4.1.8). Catalysed by maltose phosphorylase: DKL58_08755.
Maltose => Maltose 6'-phosphate. Protein N(pi)-phospho-L-histidine + Maltose <=> Protein histidine + Maltose 6'-phosphate (R04111, EC 2.7.1.208). Catalysed by sugar PTS system EIIA component: DKL58_03935.
Cyclomaltodextrin => Maltodextrin. Cyclomaltodextrin + H2O <=> Maltodextrin (R03122, EC 3.2.1.54). Catalysed by cyclomaltodextrinase / maltogenic alpha-amylase / neopullulanase: DKL58_08760.
Maltodextrin => Maltose. Maltodextrin + H2O <=> Maltose (R11262, EC 3.2.1.133). Catalysed by cyclomaltodextrinase / maltogenic alpha-amylase / neopullulanase: DKL58_08760.
Sucrose => D-Glucose + D-Fructose. Sucrose + H2O <=> D-Fructose + D-Glucose (R00801, EC 3.2.1.20, 3.2.1.26). Catalysed by alpha-glucosidase: DKL58_08765; beta-fructofuranosidase: DKL58_00670, DKL58_03830, DKL58_07505.
D-Fructose => D-Fructose 6-phosphate. ATP + D-Fructose <=> ADP + D-Fructose 6-phosphate (R00760, EC 2.7.1.4). Catalysed by fructokinase: DKL58_07495.
Sucrose => Sucrose 6-phosphate. Sucrose + Protein N(pi)-phospho-L-histidine <=> Sucrose 6-phosphate + Protein histidine (R00811, EC 2.7.1.211). Catalysed by sucrose PTS system EIIBCA or EIIBC component: DKL58_07675.
Sucrose 6-phosphate => D-Fructose + D-Glucose 6-phosphate. Sucrose 6-phosphate + H2O <=> D-Fructose + D-Glucose 6-phosphate (R03921, EC 3.2.1.26). Catalysed by beta-fructofuranosidase: DKL58_00670, DKL58_03830, DKL58_07505.
